Organism: Spinactinospora alkalitolerans. Proteins placed by automatic annotation (unreviewed entries).

Sub-pathway: malonyl-CoA from acetyl-CoA
Step 1 of 1: acetyl-CoA carboxytransferase (EC 2.1.3.15). Genes: accD (HDA32_000527, A0A852TQ51)
  N(6)-carboxybiotinyl-L-lysyl-[protein] + acetyl-CoA = N(6)-biotinyl-L-lysyl-[protein] + malonyl-CoA [RHEA:54728]

Pathway: malonyl-CoA biosynthesis (lipid metabolism) in Spinactinospora alkalitolerans.
